Organism: Oryza alta
Source: MapMan bin assignment (PLAZA 5.0)

Genes assigned to this bin (7):
GWHGAZTO000526, GWHGAZTO008743, GWHGAZTO022162, GWHGAZTO036610, GWHGAZTO061099, GWHGAZTO085509, GWHGAZTO095051

MapMan bin: Protein homeostasis > ubiquitin-proteasome system > membrane-associated protein degradation > CDC48-NPL4-UFD1 chaperone complex > platform ATPase component CDC48
Identifier: 19.2.4.1.1
Parent bin: Protein homeostasis > ubiquitin-proteasome system > membrane-associated protein degradation > CDC48-NPL4-UFD1 chaperone complex
